One subsystem of EMBL GEMs Ectothiorhodospira magna B7 7, a genome-scale metabolic model of Ectothiorhodospira magna B7 7: 12 reactions and 9 genes.
The model file names no subsystems; reactions are grouped by the subsystem or pathway that their identifiers have in BiGG, VMH, KEGG or MetaCyc, so a group may be only a fragment of its pathway.

1. N-Acetylneuraminate pyruvate-lyase, EC 2.5.1.56
   N-Acetyl-D-mannosamine + H2O + Phosphoenolpyruvate -> N-Acetylneuraminate + Phosphate  (cytosol)
   Genes: WP_090203562.1

2. Murein D,D-carboxypeptidase (murein5p3p) (periplasm), EC 3.4.16.4
   H2O + Two linked disacharide pentapeptide and tripeptide murein units (uncrosslinked, middle of chain) -> D-Alanine + Two linked disacharide tetrapeptide and tripeptide murein units (uncrosslinked, middle of chain)  (periplasm)
   Genes: WP_090203118.1 or WP_090204280.1

3. Murein polymerizing transglycosylase
   2 Undecaprenyl-diphospho-N-acetylmuramoyl-(N-acetylglucosamine)-L-ala-D-glu-meso-2,6-diaminopimeloyl-D-ala-D-ala [cytosol] -> 2 H+ [cytosol] + 2 Undecaprenyl diphosphate [cytosol] + Two linked disacharide pentapeptide murein units (uncrosslinked, middle of chain) [periplasm]
   Genes: WP_090202492.1 or WP_090204940.1 or (WP_090202492.1 and WP_090207486.1) or (WP_090204940.1 and WP_090207486.1)

4. Murein crosslinking transpeptidase 1A:(A2pm->D-ala) (periplasm)
   Two linked disacharide pentapeptide murein units (uncrosslinked, middle of chain) -> D-Alanine + Two disacharide linked murein units, pentapeptide crosslinked tetrapeptide (A2pm->D-ala) (middle of chain)  (periplasm)
   Genes: WP_090202492.1 or WP_090202903.1 or WP_090204940.1 or WP_090209434.1

5. Murein D,D-carboxypeptidase (murein5px4p) (periplasm), EC 3.4.16.4
   H2O + Two disacharide linked murein units, pentapeptide crosslinked tetrapeptide (A2pm->D-ala) (middle of chain) -> D-Alanine + Two disacharide linked murein units, tetrapeptide corsslinked tetrapeptide (A2pm->D-ala) (middle of chain)  (periplasm)
   Genes: WP_090203118.1 or WP_090204280.1

6. Murein crosslinking transpeptidase 1B:(A2pm->A2pm) (periplasm)
   Two linked disacharide pentapeptide murein units (uncrosslinked, middle of chain) -> D-Alanyl-D-alanine + Two disacharide linked murein units, pentapeptide corsslinked tripeptide (A2pm->A2pm) (middle of chain)  (periplasm)
   Genes: WP_090202492.1 or WP_090204940.1

7. Murein L,D-carboxypeptidase (murein5px3p) (periplasm), EC 3.4.17.13
   H2O + Two disacharide linked murein units, pentapeptide corsslinked tripeptide (A2pm->A2pm) (middle of chain) -> D-Alanyl-D-alanine + Two disacharide linked murein units, tripeptide crosslinked tripeptide (A2pm->A2pm) (middle of chain)  (periplasm)

8. Murein D,D-carboxypeptidase (murein5p5p) (periplasm), EC 3.4.16.4
   H2O + Two linked disacharide pentapeptide murein units (uncrosslinked, middle of chain) -> D-Alanine + Two linked disacharide pentapeptide and tetrapeptide murein units (uncrosslinked, middle of chain)  (periplasm)
   Genes: WP_090203118.1 or WP_090204280.1

9. Murein D,D-carboxypeptidase (murein5p4p) (periplasm), EC 3.4.16.4
   H2O + Two linked disacharide pentapeptide and tetrapeptide murein units (uncrosslinked, middle of chain) -> D-Alanine + Two linked disacharide tetrapeptide murein units (uncrosslinked, middle of chain)  (periplasm)
   Genes: WP_090203118.1 or WP_090204280.1

10. Murein polymerizing transglycosylase 2 (three linked units)
   Undecaprenyl-diphospho-N-acetylmuramoyl-(N-acetylglucosamine)-L-ala-D-glu-meso-2,6-diaminopimeloyl-D-ala-D-ala [cytosol] + Two linked disacharide pentapeptide murein units (uncrosslinked, middle of chain) [periplasm] -> H+ [cytosol] + Undecaprenyl diphosphate [cytosol] + Three linked disacharide pentapeptide murein units (uncrosslinked, middle of chain) [periplasm]
   Genes: WP_090202492.1 or WP_090204940.1 or WP_090205552.1 or (WP_090202492.1 and WP_090207486.1) or (WP_090204940.1 and WP_090207486.1)

11. Murein crosslinking transpeptidase 1A:(A2pm->D-ala) (periplasm)
   Three linked disacharide pentapeptide murein units (uncrosslinked, middle of chain) -> 2 D-Alanine + Three disacharide linked murein units (pentapeptide crosslinked tetrapeptide (A2pm->D-ala) tetrapeptide corsslinked tetrapeptide (A2pm->D-ala)) (middle of chain)  (periplasm)
   Genes: WP_090202492.1 or WP_090202903.1 or WP_090204940.1 or WP_090209434.1

12. Murein D,D-carboxypeptidase (murein5px4px4p) (periplasm), EC 3.4.16.4
   H2O + Three disacharide linked murein units (pentapeptide crosslinked tetrapeptide (A2pm->D-ala) tetrapeptide corsslinked tetrapeptide (A2pm->D-ala)) (middle of chain) -> D-Alanine + Three disacharide linked murein units (tetrapeptide crosslinked tetrapeptide (A2pm->D-ala) & tetrapeptide corsslinked tetrapeptide (A2pm->D-ala)) (middle of chain)  (periplasm)
   Genes: WP_090203118.1 or WP_090204280.1

Subsystem: Murein Biosynthesis